FMN biosynthesis in Campylobacter portucalensis

Class: Cofactor biosynthesis. Proteins placed by automatic annotation (unreviewed entries).

Sub-pathway: FMN from riboflavin (ATP route)
Step 1 of 1: riboflavin kinase (EC 2.7.1.26); FAD synthase (EC 2.7.7.2). Genes: F1B92_07350 (A0A6L5WIW9)
  riboflavin + ATP = FMN + ADP + H(+) [RHEA:14357]
  FMN + ATP + H(+) = FAD + diphosphate [RHEA:17237]
